Organism: Streptococcus pneumoniae D39
Source: SPNE373153Cyc 17.0 (computationally predicted pathway/genome database)

Reactions in order:
1. H+ + 2 pyruvate => (S)-2-acetolactate + CO2 (EC 2.2.1.6)
   enzyme: acetolactate synthase 3 regulatory subunit, encoded by ilvH (SPD_0405); located in cytoplasm
   enzyme: acetolactate synthase catalytic subunit, encoded by ilvB (SPD_0404); located in cytoplasm
2. H+ + (S)-2-acetolactate => (R)-acetoin + CO2 (EC 4.1.1.5)
   enzyme: alpha-acetolactate decarboxylase, encoded by budA (SPD_1224); located in cytoplasm

Genes (3): ilvH, ilvB, budA

This is the pathway (R)-acetoin biosynthesis II

Identifier: PWY-5939
Synonyms: D-acetoin biosynthesis II
Pathway class: Acetoin Biosynthesis
Evidence: computational
